Pathway: Exopolysaccharide biosynthesis - Ligilactobacillus ruminis
KEGG pathway lrm00543
Organism: Ligilactobacillus ruminis (Prokaryotes > Bacteria > Bacilli > Ligilactobacillus)
Genes are placed on KEGG's reference pathway by orthology. The organism may not use every step.
Class: Metabolism > Glycan biosynthesis and metabolism

Genes:
LRC_06070: Undecaprenyl-phosphate alpha-N-acetylglucosaminephosphotransferase [K02851; EC 2.7.8.33, 2.7.8.35]
